Peptidoglycan biosynthesis in Corynebacterium lactis RW2-5

Class: Cell wall biogenesis. Proteins placed by automatic annotation (unreviewed entries).

Member: D-alanine--D-alanine ligase (EC 6.3.2.4). Genes: ddl (CLAC_05000, A0A0K2GZP4)
  2 D-alanine + ATP = D-alanyl-D-alanine + ADP + phosphate + H(+) [RHEA:11224]
Member: UDP-N-acetylmuramate dehydrogenase (EC 1.3.1.98). Genes: murB (CLAC_01345, A0A0K2GXS3)
  UDP-N-acetyl-alpha-D-muramate + NADP(+) = UDP-N-acetyl-3-O-(1-carboxyvinyl)-alpha-D-glucosamine + NADPH + H(+) [RHEA:12248]
Member: glutamate racemase (EC 5.1.1.3). Genes: murI (CLAC_03130, A0A0K2GYN0)
  L-glutamate = D-glutamate [RHEA:12813]
Member: UDP-N-acetylmuramoyl-L-alanine--D-glutamate ligase (EC 6.3.2.9). Genes: murD (CLAC_07870, A0A0K2H1P7)
  UDP-N-acetyl-alpha-D-muramoyl-L-alanine + D-glutamate + ATP = UDP-N-acetyl-alpha-D-muramoyl-L-alanyl-D-glutamate + ADP + phosphate + H(+) [RHEA:16429]
Member: UDP-N-acetylglucosamine 1-carboxyvinyltransferase (EC 2.5.1.7). Genes: murA (CLAC_10115, A0A0K2H1P8)
  phosphoenolpyruvate + UDP-N-acetyl-alpha-D-glucosamine = UDP-N-acetyl-3-O-(1-carboxyvinyl)-alpha-D-glucosamine + phosphate [RHEA:18681]
Member: UDP-N-acetylmuramate--L-alanine ligase (EC 6.3.2.8). Genes: murC (CLAC_07855, A0A0K2H118)
  UDP-N-acetyl-alpha-D-muramate + L-alanine + ATP = UDP-N-acetyl-alpha-D-muramoyl-L-alanine + ADP + phosphate + H(+) [RHEA:23372]
Member: UDP-N-acetylmuramoyl-L-alanyl-D-glutamate--2,6-diaminopimelate ligase (EC 6.3.2.13). Genes: murE (CLAC_07885, A0A0K2H0T4)
  UDP-N-acetyl-alpha-D-muramoyl-L-alanyl-D-glutamate + meso-2,6-diaminopimelate + ATP = UDP-N-acetyl-alpha-D-muramoyl-L-alanyl-gamma-D-glutamyl-meso-2,6-diaminopimelate + ADP + phosphate + H(+) [RHEA:23676]
Member: peptidoglycan glycosyltransferase (EC 2.4.99.28). Genes: CLAC_07865 (A0A0K2H0S2)
  [GlcNAc-(1->4)-Mur2Ac(oyl-L-Ala-gamma-D-Glu-L-Lys-D-Ala-D-Ala)](n)-di-trans,octa-cis-undecaprenyl diphosphate + beta-D-GlcNAc-(1->4)-Mur2Ac(oyl-L-Ala-gamma-D-Glu-L-Lys-D-Ala-D-Ala)-di-trans,octa-cis-undecaprenyl diphosphate = [GlcNAc-(1->4)-Mur2Ac(oyl-L-Ala-gamma-D-Glu-L-Lys-D-Ala-D-Ala)](n+1)-di-trans,octa-cis-undecaprenyl diphosphate + di-trans,octa-cis-undecaprenyl diphosphate + H(+) [RHEA:23708]
Member: UDP-N-acetylmuramoyl-tripeptide--D-alanyl-D-alanine ligase (EC 6.3.2.10). Genes: murF (CLAC_07880, A0A0K2H122)
  D-alanyl-D-alanine + UDP-N-acetyl-alpha-D-muramoyl-L-alanyl-gamma-D-glutamyl-meso-2,6-diaminopimelate + ATP = UDP-N-acetyl-alpha-D-muramoyl-L-alanyl-gamma-D-glutamyl-meso-2,6-diaminopimeloyl-D-alanyl-D-alanine + ADP + phosphate + H(+) [RHEA:28374]
Member: phospho-N-acetylmuramoyl-pentapeptide-transferase (EC 2.7.8.13). Genes: mraY (CLAC_07875, A0A0K2H0R4)
  UDP-N-acetyl-alpha-D-muramoyl-L-alanyl-gamma-D-glutamyl-meso-2,6-diaminopimeloyl-D-alanyl-D-alanine + di-trans,octa-cis-undecaprenyl phosphate = di-trans,octa-cis-undecaprenyl diphospho-N-acetyl-alpha-D-muramoyl-L-alanyl-D-glutamyl-meso-2,6-diaminopimeloyl-D-alanyl-D-alanine + UMP [RHEA:28386]
Member: undecaprenyldiphospho-muramoylpentapeptide beta-N-acetylglucosaminyltransferase (EC 2.4.1.227). Genes: murG (CLAC_07860, A0A0K2H0S8)
  di-trans,octa-cis-undecaprenyl diphospho-N-acetyl-alpha-D-muramoyl-L-alanyl-D-glutamyl-meso-2,6-diaminopimeloyl-D-alanyl-D-alanine + UDP-N-acetyl-alpha-D-glucosamine = di-trans,octa-cis-undecaprenyl diphospho-[N-acetyl-alpha-D-glucosaminyl-(1->4)]-N-acetyl-alpha-D-muramoyl-L-alanyl-D-glutamyl-meso-2,6-diaminopimeloyl-D-alanyl-D-alanine + UDP + H(+) [RHEA:31227]
Member: lipid II isoglutaminyl synthase (glutamine-hydrolyzing) (EC 6.3.5.13); glutaminase (EC 3.5.1.2). Genes: gatD (CLAC_00825, A0A0K2GXK3)
  beta-D-GlcNAc-(1->4)-Mur2Ac(oyl-L-Ala-gamma-D-Glu-L-Lys-D-Ala-D-Ala)-di-trans,octa-cis-undecaprenyl diphosphate + L-glutamine + ATP + H2O = beta-D-GlcNAc-(1->4)-Mur2Ac(oyl-L-Ala-D-isoglutaminyl-L-Lys-D-Ala-D-Ala)-di-trans,octa-cis-undecaprenyl diphosphate + L-glutamate + ADP + phosphate + H(+) [RHEA:57928]
  L-glutamine + H2O = L-glutamate + NH4(+) [RHEA:15889]
Member: lipid II isoglutaminyl synthase (glutamine-hydrolyzing) (EC 6.3.5.13). Genes: murT (CLAC_00830, A0A0K2GYG1)
  beta-D-GlcNAc-(1->4)-Mur2Ac(oyl-L-Ala-gamma-D-Glu-L-Lys-D-Ala-D-Ala)-di-trans,octa-cis-undecaprenyl diphosphate + L-glutamine + ATP + H2O = beta-D-GlcNAc-(1->4)-Mur2Ac(oyl-L-Ala-D-isoglutaminyl-L-Lys-D-Ala-D-Ala)-di-trans,octa-cis-undecaprenyl diphosphate + L-glutamate + ADP + phosphate + H(+) [RHEA:57928]
  beta-D-GlcNAc-(1->4)-Mur2Ac(oyl-L-Ala-gamma-D-Glu-L-Lys-D-Ala-D-Ala)-di-trans,octa-cis-undecaprenyl diphosphate + ATP = beta-D-GlcNAc-(1->4)-Mur2Ac(oyl-L-Ala-gamma-D-O-P-Glu-L-Lys-D-Ala-D-Ala)-di-trans,octa-cis-undecaprenyl diphosphate + ADP [RHEA:59488]
  beta-D-GlcNAc-(1->4)-Mur2Ac(oyl-L-Ala-gamma-D-O-P-Glu-L-Lys-D-Ala-D-Ala)-di-trans,octa-cis-undecaprenyl diphosphate + NH4(+) = beta-D-GlcNAc-(1->4)-Mur2Ac(oyl-L-Ala-D-isoglutaminyl-L-Lys-D-Ala-D-Ala)-di-trans,octa-cis-undecaprenyl diphosphate + phosphate + H(+) [RHEA:57932]
Other members. Genes: CLAC_03210 (A0A0K2GZ04), CLAC_11055 (A0A0K2H259)
